A KEGG organism pathway
Organism: Larus michahellis (yellow-legged gull) (Eukaryotes > Animals > Birds > other Neoaves)
Genes are placed on KEGG's reference pathway by orthology. The organism may not use every step.
Only part of this genome's gene assignments is listed here.

[Interactions and regulation (reference wiring, genes placed by orthology)]
LAMC3 group (LAMC3, LAMB4, LAMA1, LAMA2, LAMA3, LAMA5, LAMA4, LAMB1, LAMB3, LAMC1, LAMC2) activates the complex of ITGB1 + ITGA3.
FN1 activates ITGB1.
FN1 activates the complex of ITGAV + ITGB1.
COL1A1 group (COL1A1, COL1A2, COL2A1, COL4A2, COL4A1, COL4A4, COL4A3, COL4A6, COL4A5, COL6A2, COL6A3, COL6A1, COL9A2, COL9A1, COL9A3, 141738329 [COL6A], 141738951 [COL6A]) activates the complex of ITGB1 + ITGA1.
LAMC3 group activates the complex of ITGB1 + ITGA1.
COL1A1 group activates the complex of ITGA2 + ITGB1.
LAMC3 group activates the complex of ITGA2 + ITGB1.
CHAD activates the complex of ITGA2 + ITGB1.
RELN activates the complex of ITGB1 + ITGA3.
COMP group (COMP, THBS3, THBS4, THBS2, THBS1) activates the complex of ITGB1 + ITGA3.
LAMC3 group activates the complex of ITGB1 + ITGA6.
SPP1 activates the complex of ITGA9 + ITGB1.
TNR/TNC/141735223 [TN] activates the complex of ITGA9 + ITGB1.
MADCAM1 activates the complex of ITGB1 + ITGA4.
C3 activates ITGB2.
FGA/FGB/FGG activates ITGB2.
FN1 activates the complex of ITGA8 + ITGB1.
VTN activates the complex of ITGA8 + ITGB1.
TNR/TNC/141735223 [TN] activates the complex of ITGA8 + ITGB1.
FBN1 activates ITGB1.
SPP1 activates ITGB1.
COMP group activates ITGB1.
SPP1 activates the complex of ITGAV + ITGB1.
VTN activates the complex of ITGAV + ITGB1.
VTN activates the complex of ITGAV + ITGB3.
FN1 activates the complex of ITGAV + ITGB3.
VWF activates the complex of ITGAV + ITGB3.
SPP1 activates the complex of ITGAV + ITGB3.
COL1A1 group activates the complex of ITGA10 + ITGB1.
COL1A1 group activates the complex of ITGA11 + ITGB1.
LAMC3 group activates the complex of ITGB1 + ITGA7.
LAMC3 group activates the complex of ITGA6 + ITGB4.
FN1 activates ITGA4.
FN1 activates the complex of ITGB1 + ITGA4.
SPP1 activates the complex of ITGB1 + ITGA4.
COMP group activates the complex of ITGB1 + ITGA4.
MADCAM1 activates ITGA4.
C3 activates ITGB2.
FGA/FGB/FGG activates ITGB2.
FGA/FGB/FGG activates ITGB2.
The complex of NPNT + FREM2/FREM1 + FRAS1 activates the complex of ITGA8 + ITGB1.
FN1 activates the complex of ITGA2B + ITGB3.
VWF activates the complex of ITGA2B + ITGB3.
COMP group activates the complex of ITGA2B + ITGB3.
FGA/FGB/FGG activates the complex of ITGA2B + ITGB3.
COMP group activates the complex of ITGAV + ITGB3.
VTN activates the complex of ITGAV + ITGB5.
IBSP activates the complex of ITGAV + ITGB5.
SPP1 activates the complex of ITGAV + ITGB5.
DMP1 activates the complex of ITGAV + ITGB3.
FGA/FGB/FGG activates the complex of ITGAV + ITGB3.
SPP1 activates ITGA4.
FN1 activates ITGB2.
VTN activates the complex of ITGA2B + ITGB3.
FN1 activates the complex of ITGB6 + ITGAV.
TNR/TNC/141735223 [TN] activates the complex of ITGB6 + ITGAV.
FN1 activates the complex of ITGB8 + ITGAV.
CHAD group (LAMC3, CHAD, COL1A1, COL1A2, COL2A1, COL4A2, COL4A1, COL4A4, COL4A3, COL4A6, COL4A5, COL6A2, COL6A3, COL6A1, COL9A2, COL9A1, COL9A3, COMP, THBS3, THBS4, THBS2, FREM2, FREM1, DMP1, FBN1, FGA, FGB, FGG, LAMB4, FN1, NPNT, LAMA1, LAMA2, TNR, TNC, IBSP, LAMA3, LAMA5, LAMA4, LAMB1, LAMB3, LAMC1, LAMC2, RELN, SPP1, THBS1, C3, VTN, VWF, FRAS1, MADCAM1, CDH1, 141738329 [COL6A], 141738951 [COL6A], 141735223 [TN]) activates the complex of ITGB1 group (ITGB1, ITGB2, ITGB3, ITGB4, ITGB5, ITGB6, ITGB8) + ITGA11 group (ITGA11, ITGA6, ITGA1, ITGA2, ITGA2B, ITGA3, ITGA4, ITGA7, ITGA9, ITGAV, ITGA10, ITGA8).
The complex of ITGB1 group + ITGA11 group activates FLNA, TLN1/TLN2, VCL, PXN, ACTN4/ACTN1, the complex of PARVA/PARVG/PARVB + LIMS1/LIMS2 + ILK, PTK2 and SRC.
PXN activates ACTB/ACTG1/141748325 [ACTB_G1].
VCL activates ACTB/ACTG1/141748325 [ACTB_G1].
TLN1/TLN2 activates ACTB/ACTG1/141748325 [ACTB_G1].
FLNA activates ACTB/ACTG1/141748325 [ACTB_G1].
The complex of PARVA/PARVG/PARVB + LIMS1/LIMS2 + ILK activates ACTB/ACTG1/141748325 [ACTB_G1] and ARHGEF6.
ARHGEF6 activates RAC1/RAC2/RAC3 and CDC42.
CDC42 indirectly activates ACTB/ACTG1/141748325 [ACTB_G1].
RAC1/RAC2/RAC3 indirectly activates ACTB/ACTG1/141748325 [ACTB_G1].
ACTN4/ACTN1 activates ACTB/ACTG1/141748325 [ACTB_G1].
SRC activates PIK3R2 group (PIK3R2, PIK3R1, PIK3R3, PIK3CA, PIK3CB, PIK3CD).
PIK3R2 group indirectly activates AKT3/AKT1/141736789 [AKT].
AKT3/AKT1/141736789 [AKT] activates MTOR by phosphorylation.
PTK2 activates PIK3R2 group.
ILK inhibits GSK3B by phosphorylation.
ILK activates AKT3/AKT1/141736789 [AKT] by phosphorylation.
GSK3B inhibits CTNNB1 by phosphorylation.
CTNNB1 indirectly activates CCND1/CCND2/CCND3.
EGF group (EGF, VEGFC, VEGFD, HGF, IGF1, PDGFA, PDGFB, PGF, PDGFD, PDGFC) activates EGFR group (EGFR, ERBB2, FLT1, FLT4, IGF1R, KDR, MET, PDGFRA, PDGFRB, 141748326 [FLT1]).

[Genes]
PIK3CA (141744440): (RefSeq) phosphatidylinositol 4,5-bisphosphate 3-kinase catalytic subunit alpha isoform [K00922; EC 2.7.1.153]
PIK3CB (141745454): (RefSeq) phosphatidylinositol 4,5-bisphosphate 3-kinase catalytic subunit beta isoform [K00922; EC 2.7.1.153]
PIK3CD (141751872): (RefSeq) phosphatidylinositol 4,5-bisphosphate 3-kinase catalytic subunit delta isoform isoform X1 [K00922; EC 2.7.1.153]
CTNNB1 (141738990): catenin beta 1 [K02105]
PIK3R2 (141734196): (RefSeq) phosphatidylinositol 3-kinase regulatory subunit beta [K02649]
PIK3R1 (141735762): (RefSeq) phosphatidylinositol 3-kinase regulatory subunit alpha isoform X1 [K02649]
PIK3R3 (141747995): (RefSeq) phosphatidylinositol 3-kinase regulatory subunit gamma isoform X1 [K02649]
GSK3B (141746054): glycogen synthase kinase 3 beta [K03083; EC 2.7.11.26]
VWF (141744173): von Willebrand factor [K03900]
FGA (141744230): fibrinogen alpha chain [K03903]
FGB (141744229): fibrinogen beta chain [K03904]
FGG (141744232): fibrinogen gamma chain [K03905]
C3 (141734787): (RefSeq) complement C3 [K03990]
EGF (141744079): epidermal growth factor [K04357]
PDGFA (141747163): platelet-derived growth factor subunit A [K04359]
EGFR (141739079): epidermal growth factor receptor [K04361; EC 2.7.10.1]
PDGFRA (141743573): platelet-derived growth factor receptor alpha [K04363; EC 2.7.10.1]
RAC1 (141747767): (RefSeq) ras-related C3 botulinum toxin substrate 1 [K04392]
CDC42 (141732154): (RefSeq) cell division control protein 42 homolog isoform X1 [K04393]
FLNA (141736818): filamin-A [K04437]
141736789: RAC serine/threonine-protein kinase [K04456; EC 2.7.11.1]
AKT3 (141740762): RAC serine/threonine-protein kinase [K04456; EC 2.7.11.1]
AKT1 (141742183): RAC serine/threonine-protein kinase [K04456; EC 2.7.11.1]
CCND1 (141742873): G1/S-specific cyclin-D1 [K04503]
COMP (141734087): (RefSeq) cartilage oligomeric matrix protein [K04659]
THBS3 (141734553): (RefSeq) thrombospondin-3 isoform X1 [K04659]
THBS4 (141735763): (RefSeq) thrombospondin-4 isoform X1 [K04659]
THBS2 (141740842): (RefSeq) thrombospondin-2 isoform X1 [K04659]
ERBB2 (141732674): receptor tyrosine-protein kinase erbB-2 [K05083; EC 2.7.10.1]
IGF1R (141748684): insulin-like growth factor 1 receptor [K05087; EC 2.7.10.1]
PDGFRB (141749805): platelet-derived growth factor receptor beta [K05089; EC 2.7.10.1]
FLT1 (141735555): FMS-like tyrosine kinase 1 [K05096; EC 2.7.10.1]
141748326: FMS-like tyrosine kinase 1 [K05096; EC 2.7.10.1]
FLT4 (141749823): FMS-like tyrosine kinase 4 [K05097; EC 2.7.10.1]
KDR (141743575): kinase insert domain protein receptor [K05098; EC 2.7.10.1]
MET (141749350): proto-oncogene tyrosine-protein kinase Met [K05099; EC 2.7.10.1]
VEGFC (141743658): vascular endothelial growth factor C/D [K05449]
VEGFD (141750561): vascular endothelial growth factor C/D [K05449]
PDGFD (141736482): platelet derived growth factor C/D [K05450]
PDGFC (141744246): platelet derived growth factor C/D [K05450]
IGF1 (141741271): insulin-like growth factor 1 [K05459]
HGF (141738168): hepatocyte growth factor [K05460]
LAMC1 (141747990): laminin, gamma 1 [K05635]
LAMB1 (141741510): laminin, beta 1 [K05636]
LAMA1 (141738355): laminin, alpha 1/2 [K05637]
LAMA2 (141741005): laminin, alpha 1/2 [K05637]
CDH1 (141741702): cadherin 1, type 1, E-cadherin [K05689]
ACTB (141747205): actin beta/gamma 1 [K05692]
141748325: actin beta/gamma 1 [K05692]
ACTG1 (141751016): actin beta/gamma 1 [K05692]
ACTN4 (141734984): (RefSeq) alpha-actinin-4 isoform X1 [K05699]
ACTN1 (141742477): (RefSeq) alpha-actinin-1 isoform X1 [K05699]
VCL (141744604): vinculin [K05700]
SRC (141750243): (RefSeq) proto-oncogene tyrosine-protein kinase Src isoform X1 [K05704; EC 2.7.10.2]
FN1 (141745987): (RefSeq) fibronectin isoform X1 [K05717]
ITGB1 (141738651): (RefSeq) integrin beta-1 isoform X1 [K05719]
PTK2 (141739844): focal adhesion kinase 1 [K05725; EC 2.7.10.2]
ARHGEF6 (141748396): (RefSeq) rho guanine nucleotide exchange factor 6 isoform X1 [K05729]
PXN (141750621): paxillin [K05760]
COL1A1 (141732567): collagen type I alpha [K06236]
COL1A2 (141738773): collagen type I alpha [K06236]
COL4A2 (141732501): collagen type IV alpha [K06237]
COL4A1 (141732516): collagen type IV alpha [K06237]
COL4A4 (141744872): collagen type IV alpha [K06237]
COL4A3 (141744873): collagen type IV alpha [K06237]
COL4A6 (141748228): collagen type IV alpha [K06237]
COL4A5 (141748229): collagen type IV alpha [K06237]
141738329: collagen type VI alpha [K06238]
141738951: collagen type VI alpha [K06238]
COL6A2 (141745938): collagen type VI alpha [K06238]
COL6A3 (141745981): collagen type VI alpha [K06238]
COL6A1 (141746448): collagen type VI alpha [K06238]
LAMA3 (141739487): laminin, alpha 3/5 [K06240]
LAMA5 (141750199): laminin, alpha 3/5 [K06240]
LAMA4 (141741068): laminin, alpha 4 [K06241]
LAMB3 (141733820): laminin, beta 3 [K06244]
LAMB4 (141737682): laminin, beta 4 [K06245]
LAMC2 (141747991): laminin, gamma 2 [K06246]
LAMC3 (141751665): laminin, gamma 3 [K06247]
CHAD (141751324): chondroadherin [K06248]
RELN (141738606): reelin [K06249; EC 3.4.21.-]
SPP1 (141743701): secreted phosphoprotein 1 [K06250]
VTN (141746336): vitronectin [K06251]
141735223: tenascin [K06252]
TNR (141747554): tenascin [K06252]
TNC (141751601): tenascin [K06252]
IBSP (141743911): integrin binding sialoprotein [K06253]
TLN1 (141735712): talin [K06271]
TLN2 (141748983): talin [K06271]
ILK (141736959): integrin-linked kinase [K06272; EC 2.7.11.1]
PARVA (141742805): parvin [K06275]
PARVG (141744583): parvin [K06275]
PARVB (141744587): parvin [K06275]
ITGB2 (141746656): (RefSeq) integrin beta-2 [K06464]
ITGA2B (141732886): integrin alpha 2B [K06476]
ITGA1 (141735765): integrin alpha 1 [K06480]
ITGA2 (141735924): integrin alpha 2 [K06481]
ITGA3 (141732815): integrin alpha 3 [K06482]
ITGA4 (141746013): integrin alpha 4 [K06483]
ITGA6 (141746167): integrin alpha 6 [K06485]
ITGAV (141746835): (RefSeq) integrin alpha-V [K06487]
ITGB3 (141732792): (RefSeq) integrin beta-3 [K06493]
ITGB4 (141751206): integrin beta 4 [K06525]
ITGA7 (141734007): integrin alpha 7 [K06583]
ITGA8 (141738729): integrin alpha 8 [K06584]
ITGA9 (141739047): integrin alpha 9 [K06585]
ITGA10 (141734610): integrin alpha 10 [K06586]
ITGA11 (141748714): integrin alpha 11 [K06587]
ITGB5 (141746303): (RefSeq) integrin beta-5 [K06588]
ITGB6 (141746584): integrin beta 6 [K06589]
ITGB8 (141738818): integrin beta 8 [K06591]
MADCAM1 (141734363): mucosal vascular addressin cell adhesion molecule 1 [K06779]
NPNT (141744107): nephronectin [K06824]
FBN1 (141748270): fibrillin 1 [K06825]
MTOR (141751893): (RefSeq) serine/threonine-protein kinase mTOR isoform X1 [K07203; EC 2.7.11.1]
RAC2 (141737760): Ras-related C3 botulinum toxin substrate 2 [K07860]
RAC3 (141751378): Ras-related C3 botulinum toxin substrate 3 [K07861]
COL9A2 (141733190): collagen type IX alpha [K08131]
COL9A1 (141741240): collagen type IX alpha [K08131]
COL9A3 (141750307): collagen type IX alpha [K08131]
CCND2 (141744077): G1/S-specific cyclin-D2 [K10151]
CCND3 (141733612): G1/S-specific cyclin-D3 [K10152]
THBS1 (141742503): (RefSeq) thrombospondin-1 [K16857]
PGF (141742602): placenta growth factor [K16859]
PDGFB (141740265): platelet-derived growth factor subunit B [K17386]
COL2A1 (141733926): collagen type II alpha [K19719]
DMP1 (141743910): dentin matrix acidic phosphoprotein 1 [K23328]
LIMS1 (141732086): LIM and senescent cell antigen-like-containing domain protein 1/2 [K23354]
LIMS2 (141744756): LIM and senescent cell antigen-like-containing domain protein 1/2 [K23354]
FRAS1 (141743756): extracelluar matrix protein FRAS1 [K23379]
FREM2 (141734772): FRAS1-related extracelluar matrix protein 1/2 [K23380]
FREM1 (141736416): FRAS1-related extracelluar matrix protein 1/2 [K23380]

Name of this pathway: Integrin signaling - Larus michahellis (yellow-legged gull)
KEGG pathway lmic04518
